A KEGG organism pathway
Organism: Candidatus Liberibacter africanus (Prokaryotes > Bacteria > Alphaproteobacteria > Liberibacter)
Derived from the reference map by orthology, which does not show that the pathway is active here.

[Genes]
  G293_01745: flagellar hook-basal body protein FliE [K02408]
  G293_01805: flagellar MS-ring protein [K02409]
  fliG (G293_01785): flagellar motor switch protein G [K02410]
  fliI (G293_01760): flagellum-specific ATP synthase [K02412; EC 7.4.2.8]
  G293_01715: flagellar basal body-associated protein FliL [K02415]
  G293_01775: surface presentation of antigens (SPOA) protein [K02416]
  G293_01780: putative flagellar motor switch protein [K02417]
  G293_01710: flagellar biosynthesis protein FliP [K02419]
  fliQ (G293_03780): flagellar biosynthesis protein FliQ [K02420]
  G293_03790: flagellar biosynthesis protein FliR [K02421]
  flhA (G293_03785): flagellar biosynthesis protein FlhA [K02400]
  G293_01790: flagellar biosynthesis protein FlhB [K02401]
  G293_01735: flagellar basal body P-ring biosynthesis protein FlgA [K02386]
  G293_01755: flagellar basal body rod protein FlgB [K02387]
  G293_01750: flagellar basal body rod protein FlgC [K02388]
  G293_03775: flagellar basal body rod modification protein [K02389]
  flgE (G293_03750): flagellar hook protein FlgE [K02390]
  G293_01765: flagellar basal body rod protein FlgF [K02391]
  G293_01740: flagellar basal body rod protein FlgG [K02392]
  G293_01720: flagellar basal body L-ring protein [K02393]
  G293_01730: flagellar basal body P-ring protein [K02394]
  G293_03755: flagellar hook-associated protein FlgK [K02396]
  G293_03760: flagellar hook-associated protein FlgL [K02397]
  G293_03720: flagellin domain-containing protein [K02406]
  G293_01770: flagellar motor protein MotA [K02556]
  G293_03730: flagellar motor protein MotB [K02557]
  G293_03735: chemotaxis protein [K10564]
  G293_03740: hypothetical protein [K10565]
  G293_05200: putative amino acid-binding periplasmic ABC transporter protein [K02424]
  G293_01110: RNA polymerase sigma factor RpoD [K03086]

Name of this pathway: Flagellar assembly - Candidatus Liberibacter africanus
KEGG pathway lau02040
Class: Cellular Processes > Cell motility
